# Arginine biosynthesis - Dehalococcoides mccartyi BAV1
KEGG pathway deb00220
Organism: Dehalococcoides mccartyi BAV1 (Prokaryotes > Bacteria > Chloroflexota > Dehalococcoides)
Projected from a reference pathway through KEGG orthologs, so not all of it need apply to this organism.
Class: Metabolism > Amino acid metabolism

## Ornithine biosynthesis, glutamate => ornithine (module M00028, complete in this genome)
1. L-Glutamate => N-Acetyl-L-glutamate. Acetyl-CoA + L-Glutamate <=> CoA + N-Acetyl-L-glutamate (R00259, EC 2.3.1.1). Catalysed by amino-acid N-acetyltransferase: DehaBAV1_0434; glutamate N-acetyltransferase / amino-acid N-acetyltransferase: DehaBAV1_1067.
2. N-Acetyl-L-glutamate => N-Acetyl-L-glutamate 5-phosphate. ATP + N-Acetyl-L-glutamate <=> ADP + N-Acetyl-L-glutamate 5-phosphate (R02649, EC 2.7.2.8). Catalysed by acetylglutamate kinase: DehaBAV1_1068.
3. N-Acetyl-L-glutamate 5-phosphate => N-Acetyl-L-glutamate 5-semialdehyde. N-Acetyl-L-glutamate 5-semialdehyde + Orthophosphate + NADP+ <=> N-Acetyl-L-glutamate 5-phosphate + NADPH + H+ (R03443, EC 1.2.1.38). Catalysed by N-acetyl-gamma-glutamyl-phosphate reductase: DehaBAV1_1371.
4. N-Acetyl-L-glutamate 5-semialdehyde => N-Acetylornithine. N-Acetylornithine + 2-Oxoglutarate <=> N-Acetyl-L-glutamate 5-semialdehyde + L-Glutamate (R02283, EC 2.6.1.11). Catalysed by acetylornithine/N-succinyldiaminopimelate aminotransferase: DehaBAV1_1069.
5. N-Acetylornithine <=> L-Ornithine. N-Acetylornithine + L-Glutamate <=> L-Ornithine + N-Acetyl-L-glutamate (R02282, EC 2.3.1.35). Catalysed by glutamate N-acetyltransferase / amino-acid N-acetyltransferase: DehaBAV1_1067.

## Arginine biosynthesis, ornithine => arginine (module M00844, complete in this genome)
1. Carbamoyl phosphate + L-Ornithine => L-Citrulline. Carbamoyl phosphate + L-Ornithine <=> Orthophosphate + L-Citrulline (R01398, EC 2.1.3.3). Catalysed by ornithine carbamoyltransferase: DehaBAV1_1203.
2. L-Citrulline + L-Aspartate => N-(L-Arginino)succinate. ATP + L-Citrulline + L-Aspartate <=> AMP + Diphosphate + N-(L-Arginino)succinate (R01954, EC 6.3.4.5). Catalysed by argininosuccinate synthase: DehaBAV1_1071.
3. N-(L-Arginino)succinate => L-Arginine + Fumarate. N-(L-Arginino)succinate <=> Fumarate + L-Arginine (R01086, EC 4.3.2.1). Catalysed by argininosuccinate lyase: DehaBAV1_1072.

## Ornithine-ammonia cycle (module M00978, partly present)
1. Ammonia => L-Glutamine. ATP + L-Glutamate + Ammonia <=> ADP + Orthophosphate + L-Glutamine (R00253, EC 6.3.1.2). Catalysed by glutamine synthetase: DehaBAV1_0952.
2. L-Glutamine => Carbamoyl phosphate. 2 ATP + L-Glutamine + HCO3- + H2O <=> 2 ADP + Orthophosphate + L-Glutamate + Carbamoyl phosphate (R00575, EC 6.3.5.5). Catalysed by carbamoyl-phosphate synthase large subunit: DehaBAV1_1012; carbamoyl-phosphate synthase small subunit: DehaBAV1_1011.
3. Carbamoyl phosphate => L-Citrulline. Reaction R01398 (DehaBAV1_1203), as in step 1 of module M00844.
4. L-Citrulline => N-(L-Arginino)succinate. Reaction R01954 (DehaBAV1_1071), as in step 2 of module M00844.
5. N-(L-Arginino)succinate => L-Arginine. Reaction R01086 (DehaBAV1_1072), as in step 3 of module M00844.
6. L-Arginine => CO2 + Ammonia. Reaction R13308. No gene is listed for this step.

## Further reactions
- L-Glutamine => Ammonia. L-Glutamine + H2O <=> L-Glutamate + Ammonia (R00256, EC 3.5.1.2, 6.3.5.5). Catalysed by carbamoyl-phosphate synthase large subunit: DehaBAV1_1012; carbamoyl-phosphate synthase small subunit: DehaBAV1_1011; phosphoribosylformylglycinamidine synthase subunit PurQ / glutaminase: DehaBAV1_0360.

## Modules complete in this genome
- Ornithine biosynthesis, glutamate => ornithine (M00028)
- Arginine biosynthesis, ornithine => arginine (M00844)
